Organism: Prunus persica. Proteins placed by automatic annotation (unreviewed entries).

Other members. Genes: B2BMQ4, B5B0D9, B5TX61, B5TXD2, PRUPE_6G018700 (M5W1M2), PRUPE_6G324400 (M5W6C3), PRUPE_6G324300 (M5WJG6), PRUPE_4G047800 (M5WNN5), PRUPE_3G039200 (M5WX68), PRUPE_1G232400 (M5XKU3), PRUPE_6G324200 (A0A251NYT4), PRUPE_6G324600 (A0A251NYT7), PRUPE_6G324100 (A0A251NYW1), PRUPE_2G005800 (A0A251Q8V0), PRUPE_2G005300 (A0A251Q8W4), PRUPE_2G005500 (A0A251Q8X5), PRUPE_1G011400 (A0A251QQY8)

Pathway: oxylipin biosynthesis (lipid metabolism) in Prunus persica.
